One subsystem of Path2Models BMID000000140258, a genome-scale metabolic model of Branchiostoma floridae: 28 reactions and 36 genes.
The model assigns no subsystems; reactions are grouped by the KEGG pathway of their KEGG reaction, so a group may be only a fragment of its pathway. Arrows are two-way because the pipeline did not curate directions.

1. MNXR59991_i, EC 2.4.1.155
   UDP + MNXM9264 <=> UDP-N-acetyl-alpha-D-glucosamine(2-) + MNXM9270  (intracellular)
   Genes: BRAFLDRAFT_91524

2. MNXR59988_i, EC 2.4.1.145
   UDP + MNXM9270 <=> MNXM4136 + UDP-N-acetyl-alpha-D-glucosamine(2-)  (intracellular)
   Genes: BRAFLDRAFT_204898

3. MNXR59989_i, EC 2.4.1.68
   GDP-beta-L-fucose(2-) + MNXM4136 <=> GDP(2-) + MNXM9279  (intracellular)
   Genes: BRAFLDRAFT_262109

4. GDPmannose:dolichyl-phosphate O-beta-D-mannosyltransferase, EC 2.4.1.83
   H(+) + GDP-alpha-D-mannose + Dolichyl phosphate <=> Dolichyl phosphate D-mannose + GDP(2-)  (intracellular)
   Genes: BRAFLDRAFT_276321 or BRAFLDRAFT_276325 or BRAFLDRAFT_266022 or BRAFLDRAFT_117614

5. MNXR36298_i, EC 2.4.1.260
   Dolichyl phosphate + MNXM9273 <=> Dolichyl phosphate D-mannose + MNXM9265  (intracellular)
   Genes: BRAFLDRAFT_72229

6. R06259_c, EC 2.4.1.259
   Dolichyl phosphate + MNXM9265 <=> Dolichyl phosphate D-mannose + MNXM9262  (intracellular)
   Genes: BRAFLDRAFT_105255

7. R06258_c, EC 2.4.1.258
   Dolichyl phosphate + MNXM9262 <=> Dolichyl phosphate D-mannose + (alpha-D-Mannosyl)4-beta-D-mannosyl-diacetylchitobiosyldiphosphodolichol  (intracellular)
   Genes: BRAFLDRAFT_214627

8. R06261_c, EC 2.4.1.261
   Dolichyl phosphate D-mannose + MNXM9273 <=> (alpha-D-Mannosyl)8-beta-D-mannosyl-diacetylchitobiosyldiphosphodolichol + Dolichyl phosphate  (intracellular)
   Genes: BRAFLDRAFT_105255

9. R06262_c, EC 2.4.1.267
   Dolichyl phosphate + MNXM9336 <=> (alpha-D-Mannosyl)8-beta-D-mannosyl-diacetylchitobiosyldiphosphodolichol + Dolichyl beta-D-glucosyl phosphate  (intracellular)
   Genes: BRAFLDRAFT_227830

10. R06264_c, EC 2.4.1.-, 2.4.1.256
   Dolichyl phosphate + MNXM9308 <=> Dolichyl beta-D-glucosyl phosphate + MNXM9258  (intracellular)
   Genes: BRAFLDRAFT_238544 or BRAFLDRAFT_61424

11. R06263_c, EC 2.4.1.265
   Dolichyl phosphate + MNXM9258 <=> Dolichyl beta-D-glucosyl phosphate + MNXM9336  (intracellular)
   Genes: BRAFLDRAFT_210949

12. Dolichyl-diphosphate phosphohydrolase, EC 3.6.1.43
   H2O + Dolichyl diphosphate <=> 2 H(+) + Dolichyl phosphate + phosphate  (intracellular)
   Genes: BRAFLDRAFT_131792

13. UDP-N-acetyl-D-glucosamine:dolichyl-phosphate N-acetyl-D-glucosamine phosphotransferase, EC 2.7.8.15
   UDP-N-acetyl-alpha-D-glucosamine(2-) + Dolichyl phosphate <=> UMP(2-) + N-Acetyl-D-glucosaminyldiphosphodolichol  (intracellular)
   Genes: BRAFLDRAFT_275916

14. UDP-N-acetyl-D-glucosamine:N-acetyl-D-glucosaminyl diphosphodolichol N-acetyl-D-glucosaminyltransferase, EC 2.4.1.141
   H(+) + UDP + N,N'-Diacetylchitobiosyldiphosphodolichol <=> UDP-N-acetyl-alpha-D-glucosamine(2-) + N-Acetyl-D-glucosaminyldiphosphodolichol  (intracellular)
   Genes: BRAFLDRAFT_225252 or BRAFLDRAFT_115464

15. MNXR59992_i, EC 2.4.1.201
   UDP-N-acetyl-alpha-D-glucosamine(2-) + MNXM9264 <=> MNXM13396 + UDP  (intracellular)
   Genes: BRAFLDRAFT_222933 or BRAFLDRAFT_80585

16. MNXR59986_i, EC 2.4.1.143
   UDP + MNXM4136 <=> UDP-N-acetyl-alpha-D-glucosamine(2-) + MNXM7900  (intracellular)
   Genes: BRAFLDRAFT_241527

17. R05983_c, EC 2.4.1.101
   UDP + MNXM9313 <=> UDP-N-acetyl-alpha-D-glucosamine(2-) + MNXM9328  (intracellular)
   Genes: BRAFLDRAFT_227954

18. R05982_c, EC 3.2.1.113
   4 H2O + MNXM6479 <=> 4 D-mannopyranose + MNXM9328  (intracellular)
   Genes: BRAFLDRAFT_225042

19. glycosyl transferase family 1 protein, EC 2.4.1.131
   GDP-alpha-D-mannose + MNXM9326 <=> GDP(2-) + (alpha-D-Mannosyl)4-beta-D-mannosyl-diacetylchitobiosyldiphosphodolichol  (intracellular)
   Genes: BRAFLDRAFT_63729

20. GDPmannose:glycolipid 1,3-alpha-D-mannosyltransferase, EC 2.4.1.132
   GDP(2-) + alpha-D-Mannosyl-beta-D-mannosyl-diacetylchitobiosyldiphosphodolichol <=> beta-D-Mannosyldiacetylchitobiosyldiphosphodolichol + GDP-alpha-D-mannose  (intracellular)
   Genes: BRAFLDRAFT_70178

21. GDPmannose:chitobiosyldiphosphodolichol beta-D-mannosyltransferase, EC 2.4.1.142
   GDP(2-) + beta-D-Mannosyldiacetylchitobiosyldiphosphodolichol <=> N,N'-Diacetylchitobiosyldiphosphodolichol + GDP-alpha-D-mannose  (intracellular)
   Genes: BRAFLDRAFT_126513

22. GDP-mannose:glycolipid 1,2-alpha-D-mannosyltransferase, EC 2.4.1.131
   GDP-alpha-D-mannose + MNXM9296 <=> GDP(2-) + MNXM9326  (intracellular)
   Genes: BRAFLDRAFT_63729

23. GDP-D-mannose:D-Man-alpha-(1->3)-D-Man-beta-(1->4)-D-GlcNAc-beta-(1->4)-D-GlcNAc-diphosphodolichol alpha-6-mannosyltransferase, EC 2.4.1.257
   GDP(2-) + MNXM9296 <=> alpha-D-Mannosyl-beta-D-mannosyl-diacetylchitobiosyldiphosphodolichol + GDP-alpha-D-mannose  (intracellular)
   Genes: BRAFLDRAFT_70178

24. CMP-N-acetylneuraminate:beta-D-galactosyl 1,4-N-acetyl-beta-D-glucosamine alpha 2,6-N-acetylneuraminyltransferase, EC 2.4.99.1
   2 CMP-N-acetyl-beta-neuraminate + MNXM9272 <=> MNXM13398 + 2 CMP  (intracellular)
   Genes: BRAFLDRAFT_94853

25. MNXR16403_i, EC 3.2.1.106
   H2O + MNXM9288 <=> D-glucopyranose + MNXM9298  (intracellular)
   Genes: BRAFLDRAFT_247063

26. MNXR16404_i, EC 3.2.1.84
   H2O + MNXM9298 <=> D-glucopyranose + MNXM9295  (intracellular)
   Genes: BRAFLDRAFT_115975

27. MNXR16405_i, EC 3.2.1.84
   H2O + MNXM9295 <=> D-glucopyranose + MNXM6479  (intracellular)
   Genes: BRAFLDRAFT_115975

28. R05976_c, EC 2.4.99.18
   Dolichyl diphosphate + MNXM9288 <=> Protein asparagine + MNXM9308  (intracellular)
   Genes: BRAFLDRAFT_101929 or BRAFLDRAFT_69762 or BRAFLDRAFT_114024 or BRAFLDRAFT_121312 or BRAFLDRAFT_125966 or BRAFLDRAFT_217231 or BRAFLDRAFT_283789

Genes: BRAFLDRAFT_225252, BRAFLDRAFT_115464, BRAFLDRAFT_276321, BRAFLDRAFT_276325, BRAFLDRAFT_266022, BRAFLDRAFT_117614, BRAFLDRAFT_227830, BRAFLDRAFT_72229, BRAFLDRAFT_105255, BRAFLDRAFT_214627, BRAFLDRAFT_91524, BRAFLDRAFT_131792, BRAFLDRAFT_262109, BRAFLDRAFT_222933, BRAFLDRAFT_80585, BRAFLDRAFT_94853, BRAFLDRAFT_241527, BRAFLDRAFT_225042, BRAFLDRAFT_204898, BRAFLDRAFT_115975, BRAFLDRAFT_247063, BRAFLDRAFT_63729, BRAFLDRAFT_101929, BRAFLDRAFT_69762, BRAFLDRAFT_114024, BRAFLDRAFT_121312, BRAFLDRAFT_125966, BRAFLDRAFT_217231, BRAFLDRAFT_283789, BRAFLDRAFT_70178, BRAFLDRAFT_126513, BRAFLDRAFT_275916, BRAFLDRAFT_238544, BRAFLDRAFT_61424, BRAFLDRAFT_210949, BRAFLDRAFT_227954

Subsystem: N-Glycan biosynthesis